Organism: Neotamlana nanhaiensis. Proteins placed by automatic annotation (unreviewed entries).

Sub-pathway: sirohydrochlorin from precorrin-2
Step 1 of 1: precorrin-2 dehydrogenase (EC 1.3.1.76). Genes: PK35_10010 (A0A0D7W066)
  precorrin-2 + NAD(+) = sirohydrochlorin + NADH + 2 H(+) [RHEA:15613]

Pathway: siroheme biosynthesis (porphyrin-containing compound metabolism) in Neotamlana nanhaiensis.
